Alpha-ribazole biosynthesis in Egibacter rhizosphaerae

Class: Nucleoside biosynthesis. Proteins placed by automatic annotation (unreviewed entries).

Sub-pathway: alpha-ribazole from 5,6-dimethylbenzimidazole
Step 1 of 2: nicotinate-nucleotide--dimethylbenzimidazole phosphoribosyltransferase (EC 2.4.2.21). Genes: cobT (ER308_18700, A0A411YLS3)
  5,6-dimethylbenzimidazole + nicotinate beta-D-ribonucleotide = alpha-ribazole 5'-phosphate + nicotinate + H(+) [RHEA:11196]
